MapMan bin: Chromatin organisation > post-translational histone modification > histone deacetylation > HD1 histone deacetylase family > class-I histone deacetylase activities > HDA9-PWR deacetylation complex > component PWR
Species: Triticum aestivum
Database: MapMan bin assignment (PLAZA 5.0)
Identifier: 12.3.2.1.1.1.2
Parent bin: Chromatin organisation > post-translational histone modification > histone deacetylation > HD1 histone deacetylase family > class-I histone deacetylase activities > HDA9-PWR deacetylation complex

Genes assigned to this bin (3):
- LOC123108621 (uncharacterized LOC123108621)
- LOC123180251 (uncharacterized LOC123180251)
- LOC123189381 (uncharacterized LOC123189381)
